Organism: Orycteropus afer afer. Proteins placed by automatic annotation (unreviewed entries).

Sub-pathway: D-glyceraldehyde 3-phosphate and glycerone phosphate from D-glucose
Step 1 of 4: hexokinase (EC 2.7.1.1); glucokinase (EC 2.7.1.2). Genes: HKDC1 (A0A8B6ZT15), HK1 (A0A8B6ZT33)
  D-glucose + ATP = D-glucose 6-phosphate + ADP + H(+) [RHEA:17825]
  a D-hexose + ATP = a D-hexose 6-phosphate + ADP + H(+) [RHEA:22740]
Step 1 of 4: hexokinase (EC 2.7.1.1); glucokinase (EC 2.7.1.2). Genes: HK3 (A0A8B7AXU2), HK2 (A0A8B7B613)
  D-glucose + ATP = D-glucose 6-phosphate + ADP + H(+) [RHEA:17825]
  a D-hexose + ATP = a D-hexose 6-phosphate + ADP + H(+) [RHEA:22740]
  D-fructose + ATP = D-fructose 6-phosphate + ADP + H(+) [RHEA:16125]
Step 1 of 4: hexokinase (EC 2.7.1.1); glucokinase (EC 2.7.1.2); mannokinase (EC 2.7.1.7). Genes: GCK (A0A8B7A2Z3)
  D-glucose + ATP = D-glucose 6-phosphate + ADP + H(+) [RHEA:17825]
  a D-hexose + ATP = a D-hexose 6-phosphate + ADP + H(+) [RHEA:22740]
  D-fructose + ATP = D-fructose 6-phosphate + ADP + H(+) [RHEA:16125]
  D-mannose + ATP = D-mannose 6-phosphate + ADP + H(+) [RHEA:11028]
Step 2 of 4: glucose-6-phosphate isomerase (EC 5.3.1.9). Genes: GPI (A0A8B7B7H4)
  alpha-D-glucose 6-phosphate = beta-D-fructose 6-phosphate [RHEA:11816]
Step 3 of 4: 6-phosphofructokinase (EC 2.7.1.11). Genes: PFKM (A0A8B6ZK62), PFKL (A0A8B7ABT3)
  beta-D-fructose 6-phosphate + ATP = beta-D-fructose 1,6-bisphosphate + ADP + H(+) [RHEA:16109]
Step 4 of 4: fructose-bisphosphate aldolase (EC 4.1.2.13). Genes: ALDOC (A0A8B6ZKE1), ALDOB (A0A8B7ALY7), ALDOA (A0A8B7AQA6)
  beta-D-fructose 1,6-bisphosphate = D-glyceraldehyde 3-phosphate + dihydroxyacetone phosphate [RHEA:14729]

Sub-pathway: D-glyceraldehyde 3-phosphate from glycerone phosphate
Step 1 of 1: triose-phosphate isomerase (EC 5.3.1.1); methylglyoxal synthase (EC 4.2.3.3). Genes: TPI1 (A0A8B6ZMU0)
  D-glyceraldehyde 3-phosphate = dihydroxyacetone phosphate [RHEA:18585]
  dihydroxyacetone phosphate = methylglyoxal + phosphate [RHEA:17937]

Sub-pathway: pyruvate from D-glyceraldehyde 3-phosphate
Step 1 of 5: glyceraldehyde-3-phosphate dehydrogenase (phosphorylating) (EC 1.2.1.12); glyceraldehyde-3-phosphate dehydrogenase (NAD(P)(+)) (phosphorylating) (EC 1.2.1.59). Genes: GAPDHS (A0A8B7AZP9)
  D-glyceraldehyde 3-phosphate + phosphate + NAD(+) = (2R)-3-phospho-glyceroyl phosphate + NADH + H(+) [RHEA:10300]
Step 1 of 5: glyceraldehyde-3-phosphate dehydrogenase (phosphorylating) (EC 1.2.1.12); glyceraldehyde-3-phosphate dehydrogenase (NAD(P)(+)) (phosphorylating) (EC 1.2.1.59). Genes: LOC103192440 (A0A8B6ZHW0), GAPDH (A0A8B6ZMQ5), LOC103195656 (A0A8B6ZQR5), LOC103196827 (A0A8B6ZSZ4), LOC103198299 (A0A8B7A387), LOC103201367 (A0A8B7AE10), LOC103211275 (A0A8B7B677)
  D-glyceraldehyde 3-phosphate + phosphate + NAD(+) = (2R)-3-phospho-glyceroyl phosphate + NADH + H(+) [RHEA:10300]
  S-nitroso-L-cysteinyl-[GAPDH] + L-cysteinyl-[protein] = L-cysteinyl-[GAPDH] + S-nitroso-L-cysteinyl-[protein] [RHEA:66684]
Step 2 of 5: phosphoglycerate kinase (EC 2.7.2.3). Genes: PGK2 (A0A8B6ZJY4)
  (2R)-3-phosphoglycerate + ATP = (2R)-3-phospho-glyceroyl phosphate + ADP [RHEA:14801]
Step 2 of 5: phosphoglycerate kinase (EC 2.7.2.3); non-specific serine/threonine protein kinase (EC 2.7.11.1). Genes: PGK1 (A0A8B7BCH3)
  (2R)-3-phosphoglycerate + ATP = (2R)-3-phospho-glyceroyl phosphate + ADP [RHEA:14801]
  L-seryl-[protein] + ATP = O-phospho-L-seryl-[protein] + ADP + H(+) [RHEA:17989]
Step 4 of 5: phosphopyruvate hydratase (EC 4.2.1.11). Genes: ENO4 (A0A8B6ZHG4), ENO1 (A0A8B6ZYK6)
  (2R)-2-phosphoglycerate = phosphoenolpyruvate + H2O [RHEA:10164]
Step 5 of 5: pyruvate kinase (EC 2.7.1.40). Genes: PKLR (A0A8B7AF99), PKM (A0A8B7B4X7)
  pyruvate + ATP = phosphoenolpyruvate + ADP + H(+) [RHEA:18157]

Not placed at a step:
Other members. Genes: ENO2 (A0A8B6ZI17)

Pathway: glycolysis (carbohydrate degradation) in Orycteropus afer afer.
